# Other glycan degradation - Devosia rhizoryzae
KEGG pathway drh00511
Organism: Devosia rhizoryzae (Prokaryotes > Bacteria > Alphaproteobacteria > Devosia)
Derived from the reference map by orthology, which does not show that the pathway is active here.
Class: Metabolism > Glycan biosynthesis and metabolism

[Genes]
  JI748_13080: beta-N-acetylhexosaminidase [K12373; EC 3.2.1.52]
  JI748_08880: glycoside hydrolase family 2 protein [K01192; EC 3.2.1.25]
